EMBL GEMs Hydrogenovibrio marinus DSM 11271: Membrane Lipid Metabolism
Organism: Hydrogenovibrio marinus DSM 11271
25 reactions and 13 genes.
The model file names no subsystems; reactions are grouped by the subsystem or pathway that their identifiers have in BiGG, VMH, KEGG or MetaCyc, so a group may be only a fragment of its pathway.

1. Acetyl-CoA carboxylase (ACCOAC), EC 6.4.1.2
   Acetyl-CoA + ATP + Bicarbonate -> ADP + H+ + Malonyl-CoA + Phosphate  (cytosol)
   Genes: WP_029909067.1 and WP_029909763.1 and WP_029912649.1 and WP_029912652.1

2. Malonyl-CoA-ACP transacylase (MCOATA), EC 2.3.1.86
   Acyl carrier protein + Malonyl-CoA <-> Coenzyme A + Malonyl-[acyl-carrier protein]  (cytosol)
   Genes: WP_081822705.1 or (WP_029909872.1 and WP_081822705.1)

3. Fatty acid biosynthesis (n-C12:0) (C120SN)
   Acetoacetyl-ACP + 14 H+ + 4 Malonyl-[acyl-carrier protein] + 10 Nicotinamide adenine dinucleotide phosphate - reduced -> 4 Acyl carrier protein + 4 CO2 + Dodecanoyl-ACP (n-C12:0ACP) + 5 H2O + 10 Nicotinamide adenine dinucleotide phosphate  (cytosol)
   Genes: (WP_029908913.1 and WP_029909868.1 and WP_029909874.1 and WP_029912246.1) or (WP_029908913.1 and WP_029909874.1 and WP_029912246.1 and WP_029912248.1)

4. Acetyl-CoA ACP transacylase (ACOATA), EC 2.3.1.86
   Acyl carrier protein + Acetyl-CoA <-> Acetyl-ACP + Coenzyme A  (cytosol)
   Genes: WP_029909868.1 or WP_029909878.1 or WP_029912248.1 or (WP_029909872.1 and WP_029909878.1)

5. Beta-ketoacyl-ACP synthase (KAS14), EC 2.3.1.86
   Acetyl-ACP + H+ + Malonyl-[acyl-carrier protein] -> Acyl carrier protein + Acetoacetyl-ACP + CO2  (cytosol)
   Genes: WP_029909868.1 or WP_029909878.1 or WP_029912248.1

6. Fatty acid biosynthesis (n-C14:0) (C140SN)
   Acetoacetyl-ACP + 17 H+ + 5 Malonyl-[acyl-carrier protein] + 12 Nicotinamide adenine dinucleotide phosphate - reduced -> 5 Acyl carrier protein + 5 CO2 + 6 H2O + Myristoyl-ACP (n-C14:0ACP) + 12 Nicotinamide adenine dinucleotide phosphate  (cytosol)
   Genes: (WP_029908913.1 and WP_029909868.1 and WP_029909874.1 and WP_029912246.1) or (WP_029908913.1 and WP_029909874.1 and WP_029912246.1 and WP_029912248.1)

7. Fatty acid biosynthesis (n-C16:0) (C160SN)
   Acetoacetyl-ACP + 20 H+ + 6 Malonyl-[acyl-carrier protein] + 14 Nicotinamide adenine dinucleotide phosphate - reduced -> 6 Acyl carrier protein + 6 CO2 + 7 H2O + 14 Nicotinamide adenine dinucleotide phosphate + Palmitoyl-ACP (n-C16:0ACP)  (cytosol)
   Genes: (WP_029908913.1 and WP_029909868.1 and WP_029909874.1 and WP_029912246.1) or (WP_029908913.1 and WP_029909874.1 and WP_029912246.1 and WP_029912248.1)

8. 3-hydroxy-myristoyl-ACP synthesis (KAS16)
   Dodecanoyl-ACP (n-C12:0ACP) + 2 H+ + Malonyl-[acyl-carrier protein] + Nicotinamide adenine dinucleotide phosphate - reduced -> (R)-3-Hydroxytetradecanoyl-[acyl-carrier protein] + Acyl carrier protein + CO2 + Nicotinamide adenine dinucleotide phosphate  (cytosol)
   Genes: (WP_029909868.1 and WP_029909874.1) or (WP_029909874.1 and WP_029912248.1)

9. Beta-ketoacyl-ACP synthase (2) (KAS15), EC 2.3.1.180
   Acetyl-CoA + H+ + Malonyl-[acyl-carrier protein] -> Acetoacetyl-ACP + CO2 + Coenzyme A  (cytosol)
   Genes: WP_029909868.1 or WP_029909878.1

10. Malonyl-ACP decarboxylase (MACPD), EC 4.1.1.87
   H+ + Malonyl-[acyl-carrier protein] -> Acetyl-ACP + CO2  (cytosol)
   Genes: WP_029909868.1 or WP_029909878.1 or WP_029912248.1

11. 3-cis-2-trans-enoyl-CoA isomerase (CTECOAI6), EC 5.3.3.8
   Tetradecenoyl-CoA (n-C14:1CoA) <-> Trans-Tetradec-2-enoyl-CoA  (cytosol)
   Genes: WP_051623024.1

12. 3-hydroxyacyl-CoA dehydratase (3-hydroxytetradecanoyl-CoA) (ECOAH6), EC 4.2.1.74
   (S)-3-Hydroxytetradecanoyl-CoA <-> H2O + Trans-Tetradec-2-enoyl-CoA  (cytosol)

13. 3-cis-2-trans-enoyl-CoA isomerase (CTECOAI7), EC 5.3.3.8
   Hexadecenoyl-CoA (n-C16:1CoA) <-> Trans-Hexadec-2-enoyl-CoA  (cytosol)
   Genes: WP_051623024.1

14. 3-cis-2-trans-enoyl-CoA isomerase (CTECOAI8), EC 5.3.3.8
   Octadecenoyl-CoA (n-C18:1CoA) <-> Trans-Octadec-2-enoyl-CoA  (cytosol)
   Genes: WP_051623024.1

15. 3-hydroxyacyl-CoA dehydratase (3-hydroxybutanoyl-CoA) (ECOAH1), EC 4.2.1.55
   (S)-3-Hydroxybutanoyl-CoA <-> Crotonoyl-CoA + H2O  (cytosol)

16. 3-hydroxyacyl-CoA dehydrogenase (acetoacetyl-CoA) (HACD1i), EC 1.1.1.35
   (S)-3-Hydroxybutanoyl-CoA + Nicotinamide adenine dinucleotide -> Acetoacetyl-CoA + H+ + Nicotinamide adenine dinucleotide - reduced  (cytosol)
   Genes: WP_051623024.1

17. 3-hydroxyacyl-CoA dehydrogenase (3-oxotetradecanoyl-CoA) (HACD6i), EC 1.1.1.35
   (S)-3-Hydroxytetradecanoyl-CoA + Nicotinamide adenine dinucleotide -> 3-Oxotetradecanoyl-CoA + H+ + Nicotinamide adenine dinucleotide - reduced  (cytosol)
   Genes: WP_051623024.1

18. 3-hydroxyacyl-CoA dehydrogenase (3-oxohexanoyl-CoA) (HACD2), EC 1.1.1.35
   3-Oxohexanoyl-CoA + H+ + Nicotinamide adenine dinucleotide - reduced <-> (S)-3-Hydroxyhexanoyl-CoA + Nicotinamide adenine dinucleotide  (cytosol)

19. 3-hydroxyacyl-CoA dehydrogenase (3-oxohexanoyl-CoA) (HACD2i), EC 1.1.1.35
   (S)-3-Hydroxyhexanoyl-CoA + Nicotinamide adenine dinucleotide -> 3-Oxohexanoyl-CoA + H+ + Nicotinamide adenine dinucleotide - reduced  (cytosol)
   Genes: WP_051623024.1

20. 3-hydroxyacyl-CoA dehydrogenase (3-oxooctanoyl-CoA) (HACD3), EC 1.1.1.35
   3-Oxooctanoyl-CoA + H+ + Nicotinamide adenine dinucleotide - reduced <-> (S)-3-Hydroxyoctanoyl-CoA + Nicotinamide adenine dinucleotide  (cytosol)

21. 3-hydroxyacyl-CoA dehydrogenase (3-oxooctanoyl-CoA) (HACD3i), EC 1.1.1.35
   (S)-3-Hydroxyoctanoyl-CoA + Nicotinamide adenine dinucleotide -> 3-Oxooctanoyl-CoA + H+ + Nicotinamide adenine dinucleotide - reduced  (cytosol)
   Genes: WP_051623024.1

22. 3-hydroxyacyl-CoA dehydrogenase (3-oxodecanoyl-CoA) (HACD4), EC 1.1.1.35
   3-Oxodecanoyl-CoA + H+ + Nicotinamide adenine dinucleotide - reduced <-> (S)-3-Hydroxydecanoyl-CoA + Nicotinamide adenine dinucleotide  (cytosol)

23. 3-hydroxyacyl-CoA dehydrogenase (3-oxodecanoyl-CoA) (HACD4i), EC 1.1.1.35
   (S)-3-Hydroxydecanoyl-CoA + Nicotinamide adenine dinucleotide -> 3-Oxodecanoyl-CoA + H+ + Nicotinamide adenine dinucleotide - reduced  (cytosol)
   Genes: WP_051623024.1

24. 3-hydroxyacyl-CoA dehydrogenase (3-oxododecanoyl-CoA) (HACD5), EC 1.1.1.35
   3-Oxododecanoyl-CoA + H+ + Nicotinamide adenine dinucleotide - reduced <-> (S)-3-Hydroxydodecanoyl-CoA + Nicotinamide adenine dinucleotide  (cytosol)

25. 3-hydroxyacyl-CoA dehydrogenase (3-oxododecanoyl-CoA) (HACD5i), EC 1.1.1.35
   (S)-3-Hydroxydodecanoyl-CoA + Nicotinamide adenine dinucleotide -> 3-Oxododecanoyl-CoA + H+ + Nicotinamide adenine dinucleotide - reduced  (cytosol)
   Genes: WP_051623024.1